Isopentenyl diphosphate biosynthesis via DXP pathway in Acinetobacter higginsii

Class: Isoprenoid biosynthesis. Proteins placed by automatic annotation (unreviewed entries).

Sub-pathway: isopentenyl diphosphate from 1-deoxy-D-xylulose 5-phosphate
Step 1 of 6: 1-deoxy-D-xylulose-5-phosphate reductoisomerase (EC 1.1.1.267). Genes: dxr (F902_02256, N9ST79)
  2-C-methyl-D-erythritol 4-phosphate + NADP(+) = 1-deoxy-D-xylulose 5-phosphate + NADPH + H(+) [RHEA:13717]
Step 2 of 6: 2-C-methyl-D-erythritol 4-phosphate cytidylyltransferase (EC 2.7.7.60). Genes: ispD (F902_02629, N9RJT4)
  2-C-methyl-D-erythritol 4-phosphate + CTP + H(+) = 4-CDP-2-C-methyl-D-erythritol + diphosphate [RHEA:13429]
Step 3 of 6: 4-(cytidine 5'-diphospho)-2-C-methyl-D-erythritol kinase (EC 2.7.1.148). Genes: ispE (F902_03598, N9SLQ0)
  4-CDP-2-C-methyl-D-erythritol + ATP = 4-CDP-2-C-methyl-D-erythritol 2-phosphate + ADP + H(+) [RHEA:18437]
Step 4 of 6: 2-C-methyl-D-erythritol 2,4-cyclodiphosphate synthase (EC 4.6.1.12). Genes: ispF (F902_02245, N8W6L1)
  4-CDP-2-C-methyl-D-erythritol 2-phosphate = 2-C-methyl-D-erythritol 2,4-cyclic diphosphate + CMP [RHEA:23864]
Step 5 of 6: (E)-4-hydroxy-3-methylbut-2-enyl-diphosphate synthase (flavodoxin) (EC 1.17.7.3). Genes: ispG (F902_04151, N9SFC7)
  (2E)-4-hydroxy-3-methylbut-2-enyl diphosphate + oxidized [flavodoxin] + H2O + 2 H(+) = 2-C-methyl-D-erythritol 2,4-cyclic diphosphate + reduced [flavodoxin] [RHEA:43604]
Step 6 of 6: 4-hydroxy-3-methylbut-2-enyl diphosphate reductase (EC 1.17.7.4). Genes: ispH (F902_00895, N9TA57)
  dimethylallyl diphosphate + 2 oxidized [2Fe-2S]-[ferredoxin] + H2O = (2E)-4-hydroxy-3-methylbut-2-enyl diphosphate + 2 reduced [2Fe-2S]-[ferredoxin] + 2 H(+) [RHEA:24825]
  isopentenyl diphosphate + 2 oxidized [2Fe-2S]-[ferredoxin] + H2O = (2E)-4-hydroxy-3-methylbut-2-enyl diphosphate + 2 reduced [2Fe-2S]-[ferredoxin] + 2 H(+) [RHEA:24488]
